LPS lipid A biosynthesis in Loktanella fryxellensis

Class: Bacterial outer membrane biogenesis. Proteins placed by automatic annotation (unreviewed entries).

Member: glucosamine-1-phosphate N-acetyltransferase (EC 2.3.1.157); UDP-N-acetylglucosamine diphosphorylase (EC 2.7.7.23). Genes: glmU (SAMN04488003_10591, A0A1H8BLR6)
  alpha-D-glucosamine 1-phosphate + acetyl-CoA = N-acetyl-alpha-D-glucosamine 1-phosphate + CoA + H(+) [RHEA:13725]
  N-acetyl-alpha-D-glucosamine 1-phosphate + UTP + H(+) = UDP-N-acetyl-alpha-D-glucosamine + diphosphate [RHEA:13509]
